A KEGG organism pathway
Organism: Papio anubis (olive baboon) (Eukaryotes > Animals > Mammals > Primates)
Projected from a reference pathway through KEGG orthologs, so not all of it need apply to this organism.

[Reactions]
* 2-Oxo-3-hydroxy-4-phosphobutanoate <=> O-Phospho-4-hydroxy-L-threonine. O-Phospho-4-hydroxy-L-threonine + 2-Oxoglutarate <=> 2-Oxo-3-hydroxy-4-phosphobutanoate + L-Glutamate (R05085, EC 2.6.1.52). Catalysed by phosphoserine aminotransferase: PSAT1 (101025250).
* Pyridoxine phosphate => Pyridoxal phosphate. Pyridoxine phosphate + Oxygen <=> Hydrogen peroxide + Pyridoxal phosphate (R00278, EC 1.4.3.5). Catalysed by pyridoxamine 5'-phosphate oxidase: PNPO (101003353).
* Pyridoxal => Pyridoxal phosphate. ATP + Pyridoxal <=> ADP + Pyridoxal phosphate (R00174, EC 2.7.1.35). Catalysed by pyridoxine kinase: PDXK (101000914).
* Pyridoxal phosphate => Pyridoxal. Pyridoxal phosphate + H2O <=> Pyridoxal + Orthophosphate (R00173, EC 3.1.3.74). Catalysed by pyridoxal phosphatase: PDXP (116268555); pyridoxal phosphate phosphatase PHOSPHO2: PHOSPHO2 (101012533).
* Pyridoxal => 4-Pyridoxate. Pyridoxal + Oxygen + H2O <=> 4-Pyridoxate + Hydrogen peroxide (R01709, EC 1.2.3.1). Catalysed by aldehyde oxidase: AOX1 (101001006), AOX4 (101002286), AOX2 (101002632).
* Pyridoxine <=> Pyridoxal. Pyridoxine + Oxygen <=> Pyridoxal + Hydrogen peroxide (R01711, EC 1.4.3.5). Catalysed by pyridoxamine 5'-phosphate oxidase: PNPO.
* Pyridoxine => Pyridoxine phosphate. ATP + Pyridoxine <=> ADP + Pyridoxine phosphate (R01909, EC 2.7.1.35). Catalysed by pyridoxine kinase: PDXK.
* Pyridoxine phosphate => Pyridoxine. Pyridoxine + Orthophosphate <=> Pyridoxine phosphate + H2O (R01911, EC 3.1.3.74). Catalysed by pyridoxal phosphatase: PDXP; pyridoxal phosphate phosphatase PHOSPHO2: PHOSPHO2.
* Pyridoxamine phosphate => Pyridoxal phosphate. Pyridoxamine phosphate + H2O + Oxygen <=> Pyridoxal phosphate + Ammonia + Hydrogen peroxide (R00277, EC 1.4.3.5). Catalysed by pyridoxamine 5'-phosphate oxidase: PNPO.
* Pyridoxamine <=> Pyridoxal. Pyridoxamine + H2O + Oxygen <=> Pyridoxal + Ammonia + Hydrogen peroxide (R01710, EC 1.4.3.5). Catalysed by pyridoxamine 5'-phosphate oxidase: PNPO.
* Pyridoxamine => Pyridoxamine phosphate. ATP + Pyridoxamine <=> ADP + Pyridoxamine phosphate (R02493, EC 2.7.1.35). Catalysed by pyridoxine kinase: PDXK.
* Pyridoxamine phosphate => Pyridoxamine. Pyridoxamine + Orthophosphate <=> Pyridoxamine phosphate + H2O (R02494, EC 3.1.3.74). Catalysed by pyridoxal phosphatase: PDXP; pyridoxal phosphate phosphatase PHOSPHO2: PHOSPHO2.

[Compounds on the reference map, across all species]
Pyridoxal phosphate; L-Glutamine; D-Ribose 5-phosphate; D-Glyceraldehyde 3-phosphate; Succinate semialdehyde; Pyridoxal; Glycolaldehyde; D-Erythrose 4-phosphate; Pyridoxine; Pyridoxamine; Pyridoxine phosphate; Pyridoxamine phosphate; 4-Pyridoxate; 4-Pyridoxolactone; 2-(Acetamidomethylene)succinate; 3-Hydroxy-2-methylpyridine-5-carboxylate; 4-Phospho-D-erythronate; 2-(Hydroxymethyl)-4-oxobutanoate; 3-Hydroxy-2-methylpyridine-4,5-dicarboxylate; 2-(Hydroxymethyl)-3-(acetamidomethylene)succinate; 3-Hydroxy-4-hydroxymethyl-2-methylpyridine-5-carboxylate; 2-Methyl-3-hydroxy-5-formylpyridine-4-carboxylate; Isopyridoxal; 5-Pyridoxolactone; 2-Oxo-3-hydroxy-4-phosphobutanoate; O-Phospho-4-hydroxy-L-threonine; 4-Hydroxy-L-threonine; 2-Amino-3-oxo-4-phosphonooxybutyrate; 3-Amino-2-oxopropyl phosphate

The pathway described above: Vitamin B6 metabolism - Papio anubis (olive baboon)
KEGG pathway panu00750
Class: Metabolism > Metabolism of cofactors and vitamins

[Related pathways]
* Glycolysis / Gluconeogenesis; Pentose phosphate pathway; Glyoxylate and dicarboxylate metabolism; Butanoate metabolism; Thiamine metabolism
